A KEGG organism pathway
Organism: Streptomyces coeruleorubidus (Prokaryotes > Bacteria > Actinomycetota > Streptomyces)
Projected from a reference pathway through KEGG orthologs, so not all of it need apply to this organism.

Genes
- arc (CP976_09315): proteasome ATPase [K13527]
- prcA (CP976_09295): proteasome subunit alpha [K03432; EC 3.4.25.1]
- prcB (CP976_09300): proteasome subunit beta [K03433; EC 3.4.25.1]
- prcB (CP976_39610): proteasome subunit beta [K03433; EC 3.4.25.1]

This pathway is Proteasome - Streptomyces coeruleorubidus.
KEGG pathway scoe03050
Class: Genetic Information Processing > Folding, sorting and degradation
